Organism: Kineobactrum salinum. Proteins placed by automatic annotation (unreviewed entries).

Sub-pathway: protein N(6)-(lipoyl)lysine from octanoyl-[acyl-carrier-protein]
Step 1 of 2: lipoyl(octanoyl) transferase (EC 2.3.1.181). Genes: lipB (G3T16_07080, A0A6C0U0V8)
  octanoyl-[ACP] + L-lysyl-[protein] = N(6)-octanoyl-L-lysyl-[protein] + holo-[ACP] + H(+) [RHEA:17665]

Pathway: protein lipoylation via endogenous pathway (protein modification) in Kineobactrum salinum.
